MapMan bin: Protein homeostasis > ubiquitin-proteasome system > ubiquitin-fold protein conjugation > RUB/NEDD8 conjugation (neddylation) > RUB activating E1 heterodimer > small component AXR1/AXL
Species: Oropetium thomaeum
Database: MapMan bin assignment (PLAZA 5.0)
Identifier: 19.2.2.3.2.2
Parent bin: Protein homeostasis > ubiquitin-proteasome system > ubiquitin-fold protein conjugation > RUB/NEDD8 conjugation (neddylation) > RUB activating E1 heterodimer

Genes assigned to this bin (1):
- Ot_Chr4_g23720
